Oxidoreductases: acting on NADH or NADPH (EC 1.6) in the metabolic network seed_Seed190485_4 of Xanthomonas campestris pv. campestris (strain ATCC 33913 / DSM 3586 / NCPPB 528 / LMG 568 / P 25)

- quinone reductase (rxn08976): NADH + H(+) + 2-demethylmenaquinone-8 => NAD(+) + 2-demethylmenaquinol-8 [cytoplasm]. Genes: peg.4034. EC 1.6.5.2
- NADH dehydrogenase (menaquinone-8 & 0 protons) (rxn08971): NADH + menaquinone-8 + H(+) => NAD(+) + menaquinol-8 [cytoplasm]. Genes: peg.4034. EC 1.6.5.3
- dihydronicotinamide adenine dinucleotide-coenzyme Q reductase (rxn08975): NADH + ubiquinone-8 + H(+) => ubiquinol-8 + NAD(+) [cytoplasm]. Genes: peg.4034. EC 1.6.5.9
